FAD biosynthesis in Oceanisphaera arctica

Class: Cofactor biosynthesis. Proteins placed by automatic annotation (unreviewed entries).

Sub-pathway: FAD from FMN
Step 1 of 1: FAD synthase (EC 2.7.7.2); riboflavin kinase (EC 2.7.1.26). Genes: UN63_04905 (A0A2P5TP02)
  FMN + ATP + H(+) = FAD + diphosphate [RHEA:17237]
  riboflavin + ATP = FMN + ADP + H(+) [RHEA:14357]
